Butanoate metabolism in Scopulibacillus darangshiensis

Class: Lipid metabolism. Proteins placed by automatic annotation (unreviewed entries).

Other members. Genes: EV207_13319 (A0A4R2NMU5)
